Galactose metabolism in Eubacterium pyruvativorans KHPC4
Subsystem of AGORA2 Eubacterium pyruvativorans KHPC4, a genome-scale metabolic model of Eubacterium pyruvativorans KHPC4, version 2.01. It holds 4 reactions and 4 genes.

1. b-galactosidase (LACZ), EC 3.2.1.23
   Water + Lactose → D-Galactose + D-glucose  (cytosol)
   Genes: BM268_RS00510

2. Galactokinase (GALK), EC 2.7.1.6
   ATP + D-Galactose → ADP + D-galactopyranose 1-phosphate + proton  (cytosol)
   Genes: BM268_RS00485

3. Galactose-1-Phosphate Uridylyltransferase (GALT), EC 2.7.7.10, 2.7.7.64
   D-galactopyranose 1-phosphate + proton + UTP ⇌ Diphosphate + UDP-D-galactose(2-)  (cytosol)
   Genes: BM268_RS00495

4. UDPglucose 4-Epimerase (UDPG4E), EC 5.1.3.2
   UDPglucose ⇌ UDP-D-galactose(2-)  (cytosol)
   Genes: BM268_RS00490

Genes: BM268_RS00485, BM268_RS00495, BM268_RS00510, BM268_RS00490